Organism: Lotus japonicus
Source: MapMan bin assignment (MapMan store resource 543)

Protein (2):
lotjagi4g1v0262500, lotjagi5g1v0227500

Protein (3):
lotjagi2g1v0233700 lotjagi5g1v0023300 lotjagi5g1v0174600

MapMan bin: Cell division > DNA replication > organelle machinery > single-stranded DNA (ssDNA) maintenance
Identifier: 13.1.6.5
Parent bin: Cell division > DNA replication > organelle machinery
Child terms with annotated genes: Cell division > DNA replication > organelle machinery > single-stranded DNA (ssDNA) maintenance > ssDNA-binding protein (SSB) (2); Cell division > DNA replication > organelle machinery > single-stranded DNA (ssDNA) maintenance > ssDNA-binding protein (OSB) (3)
